Protein neddylation in Thryothorus ludovicianus

Class: Protein modification. Proteins placed by automatic annotation (unreviewed entries).

Other members. Genes: Uba3 (THRLUD_R01669, A0A7K7YYU3), Nae1 (THRLUD_R06851, A0A7K7Z3N0)
